Menaquinone biosynthesis in Longicatena caecimuris 3BBH23

Genome GCF_018406465.1 (Erysipelotrichia); 3 of 12 orthologous groups present.

- MenH, 2-succinyl-6-hydroxy-2,4-cyclohexadiene-1-carboxylate synthase (COG0596; EC 4.2.99.20): KJS44_RS06605 (WP_008688691.1, 210 aa), KJS44_RS11455 (WP_008687156.1, 237 aa)
- Add, 6-amino-6-deoxyfutalosine deaminase (COG1816; EC 3.5.4.40): KJS44_RS08955 (WP_008687784.1, 336 aa)
- MtnN, Futalosine hydrolase (COG0775; EC 3.2.2.26): KJS44_RS08010 (WP_008688230.1, 225 aa)
Not found in this genome: MenF (COG1169), MenD (COG1165), MenC (COG1441), MenE/FadK (COG0318), MenB (COG0447), FadM (COG0824), MenA (COG1575), MqnA (COG1427), MqnD (COG2107)
